Organism: Arthrobacter mobilis. Proteins placed by automatic annotation (unreviewed entries).

Sub-pathway: 3,4-dihydroxybenzoate from 3-dehydroquinate
Step 2 of 2: 3-dehydroshikimate dehydratase (EC 4.2.1.118). Genes: HGG74_17250 (A0A7X6HHL8)
  3-dehydroshikimate = 3,4-dihydroxybenzoate + H2O [RHEA:24848]

Pathway: 3,4-dihydroxybenzoate biosynthesis (aromatic compound metabolism) in Arthrobacter mobilis.
